Organism: Medicago truncatula
Source: MapMan bin assignment (PLAZA 5.0)

Genes assigned to this bin (1):
- Medtr5g028000

MapMan bin: Vesicle trafficking > endocytic trafficking > ESCRT-mediated sorting > ESCRT-II complex > component VPS25
Identifier: 22.4.1.2.2
Parent bin: Vesicle trafficking > endocytic trafficking > ESCRT-mediated sorting > ESCRT-II complex
